MapMan bin: Protein modification > phosphorylation > TKL protein kinase superfamily > G-Lectin protein kinase families > protein kinase (SD-1)
Species: Oryza sativa ssp. indica
Database: MapMan bin assignment (PLAZA 5.0)
Identifier: 18.4.1.24.1
Parent bin: Protein modification > phosphorylation > TKL protein kinase superfamily > G-Lectin protein kinase families

Genes assigned to this bin (33):
- OsR498G0102108700.01
- OsR498G0102108900.01
- OsR498G0102109300.01
- OsR498G0102488800.01
- OsR498G0306245800.01
- OsR498G0407421200.01
- OsR498G0407571500.01
- OsR498G0407639800.01
- OsR498G0408562900.01
- OsR498G0408563300.01
- OsR498G0409332600.01
- OsR498G0409332800.01
- OsR498G0409334400.01
- OsR498G0409334600.01
- OsR498G0409334800.01
- OsR498G0409335600.01
- OsR498G0409336200.01
- OsR498G0409337500.01
- OsR498G0409338200.01
- OsR498G0409338400.01
- OsR498G0409339000.01
- OsR498G0509811000.01
- OsR498G0509813400.01
- OsR498G0511118500.01
- OsR498G0714538800.01
- OsR498G0714541400.01
- OsR498G0714542600.01
- OsR498G0714550000.01
- OsR498G0815310900.01
- OsR498G0917919800.01
- OsR498G0917921800.01
- OsR498G0917924000.01
- OsR498G1119598200.01
